GMP biosynthesis in Lactobacillus kimbladii

Class: Purine metabolism. Proteins placed by automatic annotation (unreviewed entries).

Sub-pathway: GMP from XMP (L-Gln route)
Step 1 of 1: GMP synthase (glutamine-hydrolyzing) (EC 6.3.5.2). Genes: guaA (JF75_14880, A0A0F4LG96)
  XMP + L-glutamine + ATP + H2O = GMP + L-glutamate + AMP + diphosphate + 2 H(+) [RHEA:11680]
